Glycerol degradation via glycerol kinase pathway in Actinomadura rudentiformis

Class: Polyol metabolism. Proteins placed by automatic annotation (unreviewed entries).

Sub-pathway: sn-glycerol 3-phosphate from glycerol
Step 1 of 1: glycerol kinase (EC 2.7.1.30). Genes: glpK (F8566_31435, A0A6H9YEW3), glpK (F8566_31420, A0A6H9YHB5), glpK (F8566_03480, A0A6H9ZDW5)
  glycerol + ATP = sn-glycerol 3-phosphate + ADP + H(+) [RHEA:21644]
